EMBL GEMs Mycobacterium tusciae DSM 44153: 4 hydroxyphenylacetate catabolism
Organism: Mycobacterium tusciae DSM 44153
5 reactions and 4 genes.
The model file names no subsystems; reactions are grouped by the subsystem or pathway that their identifiers have in BiGG, VMH, KEGG or MetaCyc, so a group may be only a fragment of its pathway.

reaction | equation | compartment | EC | gene rule | PMID
3 4 dihydroxyphenylacetate 2 3 dioxygenase | O2 + 3-4-Dihydroxyphenylacetate -> H+ + 2-Hydroxy-5-carboxymethylmuconate-Semialdehyde | cytosol | 1.13.11.15 | - | -
4 carboxy 2 hydroxymuconate 6 semialdehyde dehydrogenase | H2O + NAD+ + 2-Hydroxy-5-carboxymethylmuconate-Semialdehyde -> 2 H+ + NADH + 5-Carboxymethyl-2-hydroxymuconate | cytosol | 1.2.1.60 | WP_083127080.1 | -
5 carboxy 2 oxohept 3 enedioate decarboxylation | H+ + 5-Carboxy-2-oxohept-3-enedioate -> CO2 + 2-Hydroxyhepta-2-4-dienedioate | cytosol | - | WP_083123692.1 | -
2hh24dd hydratase | H2O + 2-Hydroxyhepta-2-4-dienedioate -> 4-Hydroxy-2-ketopimelate | cytosol | - | WP_079459747.1 | -
4h2kpi Lyase | 4-Hydroxy-2-ketopimelate -> Pyruvate + Succinic semialdehyde | cytosol | 4.1.2.52 | WP_083127474.1 | -

Genes: WP_079459747.1, WP_083127474.1, WP_083127080.1, WP_083123692.1